Organism: Chenopodium quinoa
Source: MapMan bin assignment (MapMan store resource 546)

Genes assigned to this bin (6):
aur62001197-ra aur62007518-ra aur62022131-ra aur62031634-ra aur62038865-ra aur62042796-ra

MapMan bin: Protein biosynthesis > aminoacyl-tRNA synthetase activities > asparagine-tRNA ligase
Identifier: 17.2.3
Parent bin: Protein biosynthesis > aminoacyl-tRNA synthetase activities
